UMP biosynthesis via salvage pathway in Brevibacillus borstelensis AK1

Class: Pyrimidine metabolism. Proteins placed by automatic annotation (unreviewed entries).

Sub-pathway: UMP from uracil
Step 1 of 1: uracil phosphoribosyltransferase (EC 2.4.2.9). Genes: upp (I532_11819, M8D7V4)
  UMP + diphosphate = 5-phospho-alpha-D-ribose 1-diphosphate + uracil [RHEA:13017]

Sub-pathway: UMP from uridine
Step 1 of 1: uridine/cytidine kinase (EC 2.7.1.48). Genes: udk (I532_08087, M8DGV7)
  uridine + ATP = UMP + ADP + H(+) [RHEA:16825]
  cytidine + ATP = CMP + ADP + H(+) [RHEA:24674]
